Organism: Secale cereale
Source: MapMan bin assignment (PLAZA 5.0)

Component (1):
GWHGASIY010566

Component (1):
GWHGASIY028164

MapMan bin: DNA damage response > nonhomologous end-joining (NHEJ) repair > LIG4-XRCC4 ligase complex
Identifier: 14.4.3
Parent bin: DNA damage response > nonhomologous end-joining (NHEJ) repair
Child terms with annotated genes: DNA damage response > nonhomologous end-joining (NHEJ) repair > LIG4-XRCC4 ligase complex > DNA ligase component LIG4 (1); DNA damage response > nonhomologous end-joining (NHEJ) repair > LIG4-XRCC4 ligase complex > component XRCC4 (1)
